One subsystem of AGORA2 Actinomyces urogenitalis DSM 15434, a genome-scale metabolic model of Actinomyces urogenitalis DSM 15434, version 2.01: 12 reactions and 13 genes.

reaction | equation | compartment | EC | gene rule | PMID
adenylsuccinate lyase | N6-(1,2-Dicarboxyethyl)-AMP <=> AMP + Fumarate | cytosol | 4.3.2.2 | 525246.3.peg.92 | -
adenylosuccinate lyase | (S)-2-[5-Amino-1-(5-phospho-D-ribosyl)imidazole-4-carboxamido]succinate <=> 5-Amino-1-(5-Phospho-D-ribosyl)imidazole-4-carboxamide + Fumarate | cytosol | 4.3.2.2 | 525246.3.peg.92 | -
Phosphoribosylaminoimidazolecarboxamide Formyltransferase | 10-Formyltetrahydrofolate + 5-Amino-1-(5-Phospho-D-ribosyl)imidazole-4-carboxamide <=> 5-Formamido-1-(5-phospho-D-ribosyl)imidazole-4-carboxamide + 5,6,7,8-Tetrahydrofolate | cytosol | 2.1.2.3 | 525246.3.1405_12.peg | -
IMP Cyclohydrolase | Water + IMP <=> 5-Formamido-1-(5-phospho-D-ribosyl)imidazole-4-carboxamide | cytosol | 2.1.2.3, 3.5.4.10 | 525246.3.1405_12.peg | -
Glutamine Phosphoribosyldiphosphate Amidotransferase | L-glutamine + Water + 5-Phospho-alpha-D-ribose 1-diphosphate => L-glutamate + Diphosphate + 5-Phospho-beta-D-ribosylamine | cytosol | 2.4.2.14 | 525246.3.473.peg | -
phosphoribosylglycinamide synthetase | ATP + Glycine + 5-Phospho-beta-D-ribosylamine => ADP + N1-(5-Phospho-D-ribosyl)glycinamide + proton + hydrogenphosphate | cytosol | 6.3.4.13 | 525246.3.439.peg | -
phosphoribosylglycinamide formyltransferase, irreversible | 10-Formyltetrahydrofolate + N1-(5-Phospho-D-ribosyl)glycinamide => N2-Formyl-N1-(5-phospho-D-ribosyl)glycinamide + proton + 5,6,7,8-Tetrahydrofolate | cytosol | 2.1.2.2 | 525246.3.1399_3.peg or 525246.3.1738_4.peg | -
Phosphoribosylformylglycinamidine Synthase | ATP + N2-Formyl-N1-(5-phospho-D-ribosyl)glycinamide + L-glutamine + Water => ADP + 2-(Formamido)-N1-(5-phospho-D-ribosyl)acetamidine + L-glutamate + proton + hydrogenphosphate | cytosol | 6.3.5.3 | 525246.3.441_7.peg or 525246.3.442_6.peg | -
phosphoribosylaminoimidazole synthase | ATP + 2-(Formamido)-N1-(5-phospho-D-ribosyl)acetamidine => ADP + 5-amino-1-(5-phospho-D-ribosyl)imidazole + 2 proton + hydrogenphosphate | cytosol | 6.3.3.1 | 525246.3.474_8.peg | -
Phosphoribosylaminoimidazole carboxylase | 5-amino-1-(5-phospho-D-ribosyl)imidazole + ATP + Bicarbonate => 5-amino-1-(5-phospho-D-ribosyl)imidazole-4-carboxylate + ADP + proton + hydrogenphosphate | cytosol | 4.1.1.21 | 525246.3.1202_9.peg or 525246.3.1203_22.peg | -
phosphoribosylaminoimidazolesuccinocarboxamide synthase | 5-amino-1-(5-phospho-D-ribosyl)imidazole-4-carboxylate + L-aspartate + ATP => (S)-2-[5-Amino-1-(5-phospho-D-ribosyl)imidazole-4-carboxamido]succinate + ADP + proton + hydrogenphosphate | cytosol | 6.3.2.6 | 525246.3.440_10.peg | -
GAR transformylase-T | ATP + Formate + N1-(5-Phospho-D-ribosyl)glycinamide => ADP + N2-Formyl-N1-(5-phospho-D-ribosyl)glycinamide + proton + hydrogenphosphate | cytosol | 2.1.2.- | g.1979.peg.790 | -

Genes: 525246.3.peg.92, 525246.3.1405_12.peg, 525246.3.1202_9.peg, 525246.3.1203_22.peg, 525246.3.1399_3.peg, 525246.3.1738_4.peg, g.1979.peg.790, 525246.3.473.peg, 525246.3.439.peg, 525246.3.474_8.peg, 525246.3.440_10.peg, 525246.3.441_7.peg, 525246.3.442_6.peg

Subsystem: Purine synthesis